Lipopolysaccharide biosynthesis in Paraburkholderia eburnea

Class: Bacterial outer membrane biogenesis. Proteins placed by automatic annotation (unreviewed entries).

Member: 3-deoxy-8-phosphooctulonate synthase (EC 2.5.1.55). Genes: kdsA (B0G62_103366, A0A2S4MGB3)
  D-arabinose 5-phosphate + phosphoenolpyruvate + H2O = 3-deoxy-alpha-D-manno-2-octulosonate-8-phosphate + phosphate [RHEA:14053]
